Organism: Ananas comosus
Source: MapMan bin assignment (PLAZA 5.0)

Component VPS35 (2):
LOC109708917, Aco019824

Component VPS29 (1):
- LOC109706836 (vacuolar protein sorting-associated protein 29)

Component VPS26 (1):
Aco015353

MapMan bin: Vesicle trafficking > endocytic trafficking > Retromer-mediated protein recycling > Retromer complex
Identifier: 22.4.2.1
Parent bin: Vesicle trafficking > endocytic trafficking > Retromer-mediated protein recycling
Child terms with annotated genes: Vesicle trafficking > endocytic trafficking > Retromer-mediated protein recycling > Retromer complex > component VPS35 (2); Vesicle trafficking > endocytic trafficking > Retromer-mediated protein recycling > Retromer complex > component VPS29 (1); Vesicle trafficking > endocytic trafficking > Retromer-mediated protein recycling > Retromer complex > component VPS26 (1)
